Path2Models BMID000000142002: Valine, leucine and isoleucine degradation
Organism: Staphylococcus carnosus (strain TM300)
20 reactions and 20 genes.
The model assigns no subsystems; reactions are grouped by the KEGG pathway of their KEGG reaction, so a group may be only a fragment of its pathway. Arrows are two-way because the pipeline did not curate directions.

reaction | equation | compartment | EC | gene rule | PMID
MNXR2982_i: acetyl-CoA:acetoacetyl-CoA C-acetyltransferase (thioester-hydrolysing, carboxymethyl-forming) | H(+) + CoA + (3S)-3-hydroxy-3-methylglutaryl-CoA(5-) ⇌ acetoacetyl-CoA(4-) + H2O + acetyl-CoA(4-) | intracellular | 2.3.3.10, 4.1.3.5 | Sca_1885 | -
MNXR341_i: Acetyl-CoA:acetyl-CoA C-acetyltransferase | CoA + acetoacetyl-CoA(4-) ⇌ 2 acetyl-CoA(4-) | intracellular | 2.3.1.16, 2.3.1.9 | Sca_1884 or Sca_2088 | -
MNXR342_i: acetyl-CoA:propanoyl-CoA 2-C-acetyltransferase | CoA + 2-methylacetoacetyl-CoA(4-) ⇌ acetyl-CoA(4-) + propionyl-CoA(4-) | intracellular | 2.3.1.16, 2.3.1.9 | Sca_2410 | -
MNXR60443_i: R07599 | 2 H(+) + 3-methyl-2-oxobutanoate + Thiamine diphosphate ⇌ CO(2) + 2-Methyl-1-hydroxypropyl-TPP | intracellular | 1.2.4.4 | Sca_1138 or Sca_1139 | -
MNXR60444_i: R07600 | H(+) + [Dihydrolipoyllysine-residue (2-methylpropanoyl)transferase] S-(2-methylpropanoyl)dihydrolipoyllysine + Thiamine diphosphate ⇌ 2-Methyl-1-hydroxypropyl-TPP + Enzyme N6-(lipoyl)lysine | intracellular | 1.2.4.4 | Sca_1138 or Sca_1139 | -
MNXR60456_i: enzyme N6-(dihydrolipoyl)lysine:NAD+ oxidoreductase | H(+) + NADH(2-) + Enzyme N6-(lipoyl)lysine ⇌ dihydrolipoylprotein + NAD(+) | intracellular | 1.8.1.4 | Sca_0722 or Sca_1140 or Sca_0932 or Sca_0933 or Sca_1057 or Sca_1058 or Sca_1137 or Sca_1138 or Sca_1139 or Sca_0719 or Sca_0720 or Sca_0721 | -
MNXR59455_i: (S)-2-methylbutanoyl-CoA:enzyme N6-(dihydrolipoyl)lysine S-(2-methylbutanoyl)transferase | dihydrolipoylprotein + 2-methylbutanoyl-CoA ⇌ CoA + [Dihydrolipoyllysine-residue (2-methylpropanoyl)transferase] S-(2-methylbutanoyl)dihydrolipoyllysine | intracellular | 2.3.1.168 | Sca_1137 or Sca_0722 or Sca_1138 or Sca_1139 or Sca_1140 | -
MNXR60448_i: R07604 | H(+) + [Dihydrolipoyllysine-residue (2-methylpropanoyl)transferase] S-(2-methylbutanoyl)dihydrolipoyllysine + Thiamine diphosphate ⇌ 2-Methyl-1-hydroxybutyl-TPP + Enzyme N6-(lipoyl)lysine | intracellular | 1.2.4.4 | Sca_1138 or Sca_1139 or Sca_0722 or Sca_1137 or Sca_1140 | -
MNXR60447_i: R07603 | 2 H(+) + (S)-3-methyl-2-oxovalerate + Thiamine diphosphate ⇌ CO(2) + 2-Methyl-1-hydroxybutyl-TPP | intracellular | 1.2.4.4 | Sca_1138 or Sca_1139 or Sca_0722 or Sca_1137 or Sca_1140 | -
MNXR60445_i: R07601 | 2 H(+) + 4-methyl-2-oxopentanoate + Thiamine diphosphate ⇌ CO(2) + 3-Methyl-1-hydroxybutyl-TPP | intracellular | 1.2.4.4 | Sca_1138 or Sca_1139 | -
MNXR60446_i: R07602 | H(+) + [Dihydrolipoyllysine-residue (2-methylpropanoyl)transferase] S-(3-methylbutanoyl)dihydrolipoyllysine + Thiamine diphosphate ⇌ 3-Methyl-1-hydroxybutyl-TPP + Enzyme N6-(lipoyl)lysine | intracellular | 1.2.4.4 | Sca_1138 or Sca_1139 | -
MNXR15106_i: 2-methylpropanoyl-CoA:enzyme N6-(dihydrolipoyl)lysine S-(2-methylpropanoyl)transferase | dihydrolipoylprotein + isobutyryl-CoA ⇌ CoA + [Dihydrolipoyllysine-residue (2-methylpropanoyl)transferase] S-(2-methylpropanoyl)dihydrolipoyllysine | intracellular | 2.3.1.168 | Sca_1137 | -
MNXR15557_i: 3-methylbutanoyl-CoA:enzyme N6-(dihydrolipoyl)lysine S-(3-methylbutanoyl)transferase | dihydrolipoylprotein + isovaleryl-CoA ⇌ CoA + [Dihydrolipoyllysine-residue (2-methylpropanoyl)transferase] S-(3-methylbutanoyl)dihydrolipoyllysine | intracellular | 2.3.1.168 | Sca_1137 | -
MNXR15472_i: (S)-Methylmalonate semialdehyde:NAD+ oxidoreductase | H2O + NAD(+) + (S)-methylmalonate semialdehyde ⇌ 2 H(+) + NADH(2-) + methylmalonate(2-) | intracellular | 1.2.1.3 | Sca_1490 or Sca_1625 or Sca_2103 | -
MNXR5732_i: L-leucine:NAD+ oxidoreductase (deaminating) | H(+) + NADH(2-) + NH4(+) + 4-methyl-2-oxopentanoate ⇌ L-leucine zwitterion + H2O + NAD(+) | intracellular | 1.4.1.9 | Sca_0215 | -
MNXR31792_i: L-Leucine:2-oxoglutarate aminotransferase | 4-methyl-2-oxopentanoate + L-glutamate ⇌ L-leucine zwitterion + 2-oxoglutarate | intracellular | 2.6.1.42, 2.6.1.6, 2.6.1.67 | Sca_0215 | -
MNXR32586_i: L-Valine:2-oxoglutarate aminotransferase | 3-methyl-2-oxobutanoate + L-glutamate ⇌ L-valine zwitterion + 2-oxoglutarate | intracellular | 2.6.1.42, 2.6.1.6 | Sca_0215 | -
MNXR31743_i: L-Isoleucine:2-oxoglutarate aminotransferase | 2-oxoglutarate + L-isoleucine zwitterion ⇌ (S)-3-methyl-2-oxovalerate + L-glutamate | intracellular | 2.6.1.42, 2.6.1.67 | Sca_0215 | -
MNXR5949_i: L-Isoleucine:oxygen oxidoreductase (deaminating) | H2O + L-isoleucine zwitterion + dioxygen ⇌ NH4(+) + hydrogen peroxide + (S)-3-methyl-2-oxovalerate | intracellular | 1.4.3.2 | Sca_0215 | -
MNXR14818_i: L-Valine:NAD+ oxidoreductase(deaminating) | H(+) + NADH(2-) + NH4(+) + 3-methyl-2-oxobutanoate ⇌ L-valine zwitterion + H2O + NAD(+) | intracellular | 1.4.1.23, 1.4.1.9 | Sca_0215 | -